# LOC101513952 targets

Organism: Cicer arietinum
Source: PlantRegMap
Method: promoter scan with the factor's binding motif, no further support

Genes with the motif in their promoter (323):
LOC101506428, LOC101500489, LOC101492946, LOC101503609, LOC105851705, LOC101488815, LOC101508470, LOC101514697, LOC101503730, LOC101503374, LOC101490844, LOC101494946, LOC101513733, LOC101494659, LOC105852852, LOC105853010, LOC101515249, LOC101505110, LOC101501822, LOC101506239, LOC101489169, trnP-UGG, LOC101499999, LOC105851743, LOC101492575,
LOC101504087, LOC101503633, LOC101497277, LOC101497213, LOC101490567, LOC101506124, LOC101508564, LOC101510510, LOC105853091, LOC101492775, LOC101499095, LOC101496350, LOC101513077, LOC101505531, LOC101505171, LOC101514211, LOC101515273, LOC101499030, LOC101499469, LOC101504763, LOC101493727, LOC101496418, LOC101513965, LOC101507693, LOC101514355,
LOC101499262, LOC101490613, LOC101488881, LOC101498834, LOC101503854, LOC105851646, LOC101507892, LOC101508457, LOC101494845, LOC101506598, LOC101504041, LOC101493564, LOC101497239, LOC101515090, LOC101489753, LOC101490430, LOC101504300, LOC101510523, LOC101492009, LOC105851962, LOC101500126, LOC101514183, LOC101512701, LOC101507812, LOC101499901,
LOC101501344, LOC101507752, LOC101488534, LOC101512195, LOC101512161, LOC101502337, LOC101494210, LOC101505487, LOC101512279, LOC101509324, LOC101501321, LOC101490784, LOC101514136, LOC101513569, LOC101506956, LOC105852963, LOC101510411, LOC105852329, LOC101515607, LOC101488760, LOC101508191, LOC101509624, LOC101503346, LOC101500410, LOC105853073,
LOC101488573, LOC101490285, TRNAP-UGG, LOC101503237, LOC101507370, LOC101493726, LOC101499662, LOC101503255, LOC101506450, LOC105851127, LOC101489415, LOC101509643, LOC101514011, LOC101506947, LOC101511284, LOC101507699, LOC105852088, LOC101506287, LOC101509431, LOC101493025, LOC101497378, LOC101503845, LOC101490532, LOC101512387, psaJ,
LOC101496742, LOC105851733, LOC105852901, LOC101500515, LOC101508622, LOC105851139, LOC101510847, LOC101493711, LOC101497080, LOC101509151, LOC105851694, LOC101492598, LOC101493130, LOC101502133, LOC101496585, LOC101494479, LOC101495142, LOC101490712, LOC101501975, LOC105853055, LOC101508324, LOC101508978, LOC101504954, LOC101488877, LOC101489803,
LOC101507161, LOC101515548, LOC101494947, LOC101508084, LOC101511601, LOC101492498, LOC101494188, LOC101511846, LOC101488684, LOC101515713, LOC105852391, LOC101505570, LOC101493355, LOC101510361, LOC105851388, LOC101499555, LOC101510358, LOC105852380, LOC101510777, LOC105851145, LOC101512432, LOC101501924, LOC101514327, LOC101501525, LOC101505344,
LOC101510099, LOC105852366, LOC105853092, LOC101515733, LOC101496501, LOC101505056, LOC101515113, LOC101488641, LOC105852247, LOC101508623, LOC105851236, LOC101489692, LOC101513793, LOC101498932, LOC105851902, LOC101504762, LOC101497667, LOC101490295, LOC101498081, LOC105852203, LOC101497211, LOC101491133, LOC101498105, LOC101496751, LOC105851269,
LOC101514009, LOC101498394, LOC101488678, LOC101512794, LOC101505397, LOC101501269, LOC101497948, LOC101495706, LOC101505054, LOC101514229, LOC101504636, LOC101491047, LOC105852583, LOC105851631, LOC101493008, LOC101496766, LOC105852381, LOC101502859, LOC101507081, LOC101513237, LOC101510873, LOC101496369, LOC101514259, LOC101511011, LOC101503743,
LOC101492470, LOC101495513, LOC101498695, LOC101500887, LOC101511225, LOC101495663, LOC101507765, LOC101500412, LOC101511990, LOC101493705, LOC101494945, LOC101501704, LOC101493273, LOC101490753, LOC101497052, LOC105853093, LOC101490590, LOC101512190, LOC101504016, LOC101488820, LOC101493335, LOC101511563, LOC101493080, LOC101500110, LOC101513981,
LOC101511745, LOC101499114, LOC101495602, LOC101494476, LOC101511628, LOC101505225, LOC101488238, LOC101505441, LOC105852390, LOC101507668, LOC101507909, LOC101514906, LOC101495372, LOC101506829, LOC105851065, LOC101493676, LOC101490121, LOC101492214, LOC101488264, LOC101511021, LOC101488874, LOC101488947, LOC101507738, LOC101498266, LOC101507888,
LOC101514203, LOC101495228, LOC101506216, LOC105851235, LOC101507685, LOC101509518, LOC101489758, LOC101512852, LOC101513938, TRNAG-GCC, TRNAV-AAC, LOC101503647, LOC101492705, LOC101489560, LOC101515152, LOC101494071, LOC101514900, LOC101496152, LOC101491599, LOC101505448, LOC101497725, LOC101497979, LOC101514208, LOC101490341, LOC101490064,
LOC101492263, LOC101492754, TRNAS-GGA, LOC101509202, LOC101491377, LOC101501164, LOC101512849, LOC101499989, LOC101497388, LOC101500083, LOC101488779, LOC101492925, LOC101503135, LOC101503592, LOC101488392, LOC105852295, LOC101511770, LOC101503740, LOC101510953, LOC101512183, LOC101492722, LOC101505930, LOC101490106
